# Glycine, serine and threonine metabolism - Campylobacter novaezeelandiae
KEGG pathway cnv00260
Organism: Campylobacter novaezeelandiae (Prokaryotes > Bacteria > Campylobacterota > Campylobacter)
Derived from the reference map by orthology, which does not show that the pathway is active here.
Only part of this genome's gene assignments is listed here.
Class: Metabolism > Amino acid metabolism

Serine is derived from 3-phospho-D-glycerate, an intermediate of glycolysis, and glycine is derived from serine. Threonine is an essential amino acid, which animals cannot synthesize. In bacteria and plants, threonine is derived from aspartate.

## Threonine biosynthesis, aspartate => homoserine => threonine (module M00018, complete in this genome)
Step 1: L-Aspartate => 4-Phospho-L-aspartate. ATP + L-Aspartate <=> ADP + 4-Phospho-L-aspartate (R00480, EC 2.7.2.4). Catalysed by aspartate kinase: lysC (CNZW441b_0862).
Step 2: 4-Phospho-L-aspartate => L-Aspartate 4-semialdehyde. L-Aspartate 4-semialdehyde + Orthophosphate + NADP+ <=> 4-Phospho-L-aspartate + NADPH + H+ (R02291, EC 1.2.1.11). Catalysed by aspartate-semialdehyde dehydrogenase: asd (CNZW441b_0796).
Step 3: L-Aspartate 4-semialdehyde <=> L-Homoserine. L-Homoserine + NAD+ <=> L-Aspartate 4-semialdehyde + NADH + H+ (R01773, EC 1.1.1.3). Catalysed by homoserine dehydrogenase: hom (CNZW441b_0232). Alternatively: L-Homoserine + NADP+ <=> L-Aspartate 4-semialdehyde + NADPH + H+ (R01775, EC 1.1.1.3). Catalysed by homoserine dehydrogenase: hom.
Step 4: L-Homoserine => O-Phospho-L-homoserine. ATP + L-Homoserine <=> ADP + O-Phospho-L-homoserine (R01771, EC 2.7.1.39). Catalysed by homoserine kinase: thrB (CNZW441b_0162).
Step 5: O-Phospho-L-homoserine => L-Threonine. O-Phospho-L-homoserine + H2O <=> L-Threonine + Orthophosphate (R01466, EC 4.2.3.1). Catalysed by threonine synthase: thrC (CNZW441b_0277).

## Further reactions
- Glycine <=> L-Serine. 5,10-Methylenetetrahydrofolate + Glycine + H2O <=> Tetrahydrofolate + L-Serine (R00945, EC 2.1.2.1). Catalysed by glycine hydroxymethyltransferase: glyA (CNZW441b_0430).
- L-Serine => Pyruvate. L-Serine <=> Pyruvate + Ammonia (R00220, EC 4.3.1.17). Catalysed by L-serine dehydratase: sdaA (CNZW441b_0743).
- 3-Phosphonooxypyruvate <=> O-Phospho-L-serine. O-Phospho-L-serine + 2-Oxoglutarate <=> 3-Phosphonooxypyruvate + L-Glutamate (R04173, EC 2.6.1.52). Catalysed by phosphoserine aminotransferase: serC (CNZW441b_1351).
- L-Serine => Phosphatidylserine. CDP-diacylglycerol + L-Serine <=> CMP + Phosphatidylserine (R01800, EC 2.7.8.8). Catalysed by CDP-diacylglycerol---serine O-phosphatidyltransferase: pssA (CNZW441b_1118).
- 2-Phospho-D-glycerate <=> 3-Phospho-D-glycerate (R01518, EC 5.4.2.12). Catalysed by 2,3-bisphosphoglycerate-independent phosphoglycerate mutase: pgm (CNZW441b_0476).

## Modules complete in this genome
- Threonine biosynthesis, aspartate => homoserine => threonine (M00018)
